A KEGG organism pathway
Organism: Methylovorus sp. MP688 (Prokaryotes > Bacteria > Betaproteobacteria > Methylovorus)
Derived from the reference map by orthology, which does not show that the pathway is active here.

Reaction sequence 1:
Step 1: Glycerone phosphate <=> D-Glyceraldehyde 3-phosphate. D-Glyceraldehyde 3-phosphate <=> Glycerone phosphate (R01015, EC 5.3.1.1). Catalysed by triosephosphate isomerase (TIM): tpiA (MPQ_0702).
Step 2: D-Glyceraldehyde 3-phosphate <=> 3-Phospho-D-glyceroyl phosphate. D-Glyceraldehyde 3-phosphate + Orthophosphate + NAD+ <=> 3-Phospho-D-glyceroyl phosphate + NADH + H+ (R01061, EC 1.2.1.12). Catalysed by glyceraldehyde 3-phosphate dehydrogenase (phosphorylating): gapA (MPQ_0506), MPQ_0662.
Step 3: 3-Phospho-D-glyceroyl phosphate <=> 3-Phospho-D-glycerate. ATP + 3-Phospho-D-glycerate <=> ADP + 3-Phospho-D-glyceroyl phosphate (R01512, EC 2.7.2.3). Catalysed by phosphoglycerate kinase: pgk (MPQ_0507).
Step 4: 3-Phospho-D-glycerate <=> 2-Phospho-D-glycerate. 2-Phospho-D-glycerate <=> 3-Phospho-D-glycerate (R01518, EC 5.4.2.12). Catalysed by 2,3-bisphosphoglycerate-independent phosphoglycerate mutase: gpmI (MPQ_0576).
Step 5: 2-Phospho-D-glycerate <=> Phosphoenolpyruvate. 2-Phospho-D-glycerate <=> Phosphoenolpyruvate + H2O (R00658, EC 4.2.1.11). Catalysed by enolase 1/2/3: eno (MPQ_0897).
Step 6: Phosphoenolpyruvate => Pyruvate. ATP + Pyruvate <=> ADP + Phosphoenolpyruvate (R00200, EC 2.7.1.40). Catalysed by pyruvate kinase: pykF (MPQ_0508).

Reaction sequence 2:
Step 1: Pyruvate + Thiamin diphosphate => 2-(alpha-Hydroxyethyl)thiamine diphosphate. Pyruvate + Thiamin diphosphate <=> 2-(alpha-Hydroxyethyl)thiamine diphosphate + CO2 (R00014, EC 1.2.4.1). Catalysed by pyruvate dehydrogenase E1 component: aceE (MPQ_0692).
Step 2: 2-(alpha-Hydroxyethyl)thiamine diphosphate + Enzyme N6-(lipoyl)lysine <=> [Dihydrolipoyllysine-residue acetyltransferase] S-acetyldihydrolipoyllysine + Thiamin diphosphate (R03270, EC 1.2.4.1). Catalysed by pyruvate dehydrogenase E1 component: aceE.
Step 3: [Dihydrolipoyllysine-residue acetyltransferase] S-acetyldihydrolipoyllysine <=> Acetyl-CoA + Enzyme N6-(dihydrolipoyl)lysine. Acetyl-CoA + Enzyme N6-(dihydrolipoyl)lysine <=> CoA + [Dihydrolipoyllysine-residue acetyltransferase] S-acetyldihydrolipoyllysine (R02569, EC 2.3.1.12). Catalysed by pyruvate dehydrogenase E2 component (dihydrolipoyllysine-residue acetyltransferase): aceF (MPQ_0691).
Alternative to steps 1-3: Pyruvate => Acetyl-CoA. Pyruvate + CoA + NAD+ <=> Acetyl-CoA + CO2 + NADH + H+ (R00209, EC 1.2.1.104). Catalysed by pyruvate dehydrogenase E1 component: aceE; dihydrolipoyl dehydrogenase: lpd (MPQ_0690); pyruvate dehydrogenase E2 component (dihydrolipoyllysine-residue acetyltransferase): aceF.
Step 4: Enzyme N6-(dihydrolipoyl)lysine <=> Enzyme N6-(lipoyl)lysine. Enzyme N6-(dihydrolipoyl)lysine + NAD+ <=> Enzyme N6-(lipoyl)lysine + NADH + H+ (R07618, EC 1.8.1.4). Catalysed by dihydrolipoyl dehydrogenase: lpd.

Reaction sequence 3 (genes listed for only part of it):
Step 1: alpha-D-Glucose => alpha-D-Glucose 6-phosphate. ATP + alpha-D-Glucose <=> ADP + alpha-D-Glucose 6-phosphate (R01786, EC 2.7.1.2). Catalysed by glucokinase: nagC (MPQ_1349).
Step 2: alpha-D-Glucose 6-phosphate <=> D-Fructose 6-phosphate (R13199, EC 5.3.1.9). Catalysed by glucose-6-phosphate isomerase: pgi (MPQ_1344).
Step 3: D-Fructose 6-phosphate => D-Fructose 1,6-bisphosphate. Reaction R00756 or R05805. No gene is listed for this step.
Step 4: D-Fructose 1,6-bisphosphate <=> Glycerone phosphate + D-Glyceraldehyde 3-phosphate (R01068, EC 4.1.2.13). Catalysed by fructose-bisphosphate aldolase, class II: fba (MPQ_0509).
Step 5: Glycerone phosphate <=> D-Glyceraldehyde 3-phosphate. Reaction R01015 (tpiA), as in step 1 of reaction sequence 1.
Step 6: D-Glyceraldehyde 3-phosphate <=> 3-Phospho-D-glyceroyl phosphate. Reaction R01061 (gapA, MPQ_0662), as in step 2 of reaction sequence 1.
Step 7: 3-Phospho-D-glyceroyl phosphate <=> 3-Phospho-D-glycerate. Reaction R01512 (pgk), as in step 3 of reaction sequence 1.
Step 8: 3-Phospho-D-glycerate <=> 2-Phospho-D-glycerate. Reaction R01518 (gpmI), as in step 4 of reaction sequence 1.
Step 9: 2-Phospho-D-glycerate <=> Phosphoenolpyruvate. Reaction R00658 (eno), as in step 5 of reaction sequence 1.
Step 10: Phosphoenolpyruvate => Pyruvate. Reaction R00200 (pykF), as in step 6 of reaction sequence 1.

Further reactions:
D-Fructose 1,6-bisphosphate => D-Fructose 6-phosphate. D-Fructose 1,6-bisphosphate + H2O <=> D-Fructose 6-phosphate + Orthophosphate (R00762, EC 3.1.3.11). Catalysed by fructose-1,6-bisphosphatase I: fbp (MPQ_1862).
beta-D-Glucose => beta-D-Glucose 6-phosphate. ATP + beta-D-Glucose <=> ADP + beta-D-Glucose 6-phosphate (R01600, EC 2.7.1.2). Catalysed by glucokinase: nagC.
alpha-D-Glucose 6-phosphate <=> beta-D-Glucose 6-phosphate (R02739, EC 5.1.3.15, 5.3.1.9). Catalysed by glucose-6-phosphate 1-epimerase: MPQ_0389; glucose-6-phosphate isomerase: pgi.
alpha-D-Glucose 6-phosphate <=> beta-D-Fructose 6-phosphate (R02740, EC 5.3.1.9). Catalysed by glucose-6-phosphate isomerase: pgi.
Pyruvate <=> Phosphoenolpyruvate. ATP + Pyruvate + H2O <=> AMP + Phosphoenolpyruvate + Orthophosphate (R00199, EC 2.7.9.2). Catalysed by pyruvate, water dikinase: ppsA (MPQ_2170).
Acetate => Acetyl-CoA. ATP + Acetate + CoA <=> AMP + Diphosphate + Acetyl-CoA (R00235, EC 6.2.1.1). Catalysed by acetyl-CoA synthetase: acs (MPQ_1644).
Acetaldehyde <=> Acetate. Acetaldehyde + NADP+ + H2O <=> Acetate + NADPH + H+ (R00711, EC 1.2.1.-). Catalysed by aldehyde dehydrogenase: MPQ_1244.
Ethanol <=> Acetaldehyde. Ethanol + NADP+ <=> Acetaldehyde + NADPH + H+ (R00746, EC 1.1.1.2). Catalysed by alcohol dehydrogenase (NADP+): adhP (MPQ_0552).
D-Glucose 1-phosphate <=> alpha-D-Glucose 6-phosphate (R00959, EC 5.4.2.2). Catalysed by phosphoglucomutase: pgm (MPQ_0865); phosphomannomutase / phosphoglucomutase: MPQ_0867.
Ethanol <=> Acetaldehyde. Ethanol + 2 Ferricytochrome cL <=> Acetaldehyde + 2 Ferrocytochrome cL + 2 H+ (R09127, EC 1.1.2.7). Catalysed by methanol dehydrogenase (cytochrome c) subunit 1: MPQ_0771; methanol dehydrogenase (cytochrome c) subunit 2: MPQ_0774.

Name of this pathway: Glycolysis / Gluconeogenesis - Methylovorus sp. MP688
KEGG pathway mep00010
Class: Metabolism > Carbohydrate metabolism

Modules complete in this genome:
Glycolysis, core module involving three-carbon compounds (M00002)
Pyruvate oxidation, pyruvate => acetyl-CoA (M00307)
